7,8-dihydroneopterin triphosphate biosynthesis in Corynebacterium genitalium ATCC 33030

Class: Cofactor biosynthesis. Proteins placed by automatic annotation (unreviewed entries).

Sub-pathway: 7,8-dihydroneopterin triphosphate from GTP
Step 1 of 1: GTP cyclohydrolase I (EC 3.5.4.16). Genes: folE (HMPREF0291_10863, D7W9Y8)
  GTP + H2O = 7,8-dihydroneopterin 3'-triphosphate + formate + H(+) [RHEA:17473]
